(R)-pantothenate biosynthesis in Providencia alcalifaciens DSM 30120

Class: Cofactor biosynthesis. Proteins placed by automatic annotation (unreviewed entries).

Sub-pathway: (R)-pantoate from 3-methyl-2-oxobutanoate
Step 1 of 2: 3-methyl-2-oxobutanoate hydroxymethyltransferase (EC 2.1.2.11). Genes: panB (PROVALCAL_02384, B6XGF3)
  (6R)-5,10-methylene-5,6,7,8-tetrahydrofolate + 3-methyl-2-oxobutanoate + H2O = 2-dehydropantoate + (6S)-5,6,7,8-tetrahydrofolate [RHEA:11824]
Step 2 of 2: 2-dehydropantoate 2-reductase (EC 1.1.1.169). Genes: PROVALCAL_00216 (B6XA70)
  (R)-pantoate + NADP(+) = 2-dehydropantoate + NADPH + H(+) [RHEA:16233]

Sub-pathway: beta-alanine from L-aspartate
Step 1 of 1: aspartate 1-decarboxylase (EC 4.1.1.11). Genes: panD (PROVALCAL_02386, B6XGF5)
  L-aspartate + H(+) = beta-alanine + CO2 [RHEA:19497]

Sub-pathway: (R)-pantothenate from (R)-pantoate and beta-alanine
Step 1 of 1: pantoate--beta-alanine ligase (AMP-forming) (EC 6.3.2.1). Genes: panC (PROVALCAL_02385, B6XGF4)
  (R)-pantoate + beta-alanine + ATP = (R)-pantothenate + AMP + diphosphate + H(+) [RHEA:10912]
